One subsystem of Gut microbiome atlas model msp_1359, a genome-scale metabolic model of unclassified Clostridiales 2 (metagenomic species pangenome msp_1359): 7 reactions.
The model file names no subsystems; reactions are grouped by the subsystem or pathway that their identifiers have in BiGG, VMH, KEGG or MetaCyc, so a group may be only a fragment of its pathway.

1. alpha-fluoro-beta-ureidopropionic acid amidohydrolase, EC 3.5.1.6
   H2O + 2 H+ + 2-Fluoro-3-ureidopropionic acid => CO2 + NH3 + alpha-Fluoro-beta-alanine  (cytosol)

2. 5-fluorouridine monophosphate:diphosphate, EC 2.4.2.10
   PRPP + 5-FU => PPi + 5-Fluorouridine monophosphate  (cytosol)

3. ATP:5-fluorouridine 5'-phosphotransferase, EC 2.7.1.48
   ATP + 5-Fluorouridine <=> ADP + 5-Fluorouridine monophosphate  (cytosol)

4. ATP:5-fluorodeoxyuridine 5'-phosphotransferase, EC 2.7.1.21
   ATP + Floxuridine => ADP + 5-Fluorodeoxyuridine monophosphate  (cytosol)

5. 6-thioinosine 5'-monophosphate:NAD+ oxidoreductase, EC 1.1.1.205
   H2O + NAD + 6-Thioinosine 5'-monophosphate <=> NADH + H+ + 6-Thioxanthine 5'-monophosphate  (cytosol)

6. 6-thioxanthine 5'-monophosphate:L-glutamine amido-ligase, EC 6.3.5.2
   PPi + AMP + L-Glutamate + H+ + 6-Thioguanosine monophosphate => H2O + ATP + L-Glutamine + 6-Thioxanthine 5'-monophosphate  (cytosol)

7. SN38 glucuronide glucuronosohydrolase, EC 3.2.1.31
   H2O + SN-38G => Glucuronate + SN-38  (cytosol)

Subsystem: Drug metabolism - other enzymes